Organism: Kribbella rubisoli. Proteins placed by automatic annotation (unreviewed entries).

Member: phosphoenolpyruvate guanylyltransferase (EC 2.7.7.105). Genes: fbiD (EV645_7497, A0A4V2FUV2)
  phosphoenolpyruvate + GTP + H(+) = enolpyruvoyl-2-diphospho-5'-guanosine + diphosphate [RHEA:30519]

Pathway: coenzyme F420 biosynthesis (cofactor biosynthesis) in Kribbella rubisoli.
